Tetrahydrofolylpolyglutamate biosynthesis in Pseudocercospora fuligena

Class: Cofactor biosynthesis. Proteins placed by automatic annotation (unreviewed entries).

Member: tetrahydrofolate synthase (EC 6.3.2.17). Genes: HII31_13002 (A0A8H6R8Y0), HII31_13402 (A0A8H6VC18)
  (6S)-5,6,7,8-tetrahydrofolyl-(gamma-L-Glu)(n) + L-glutamate + ATP = (6S)-5,6,7,8-tetrahydrofolyl-(gamma-L-Glu)(n+1) + ADP + phosphate + H(+) [RHEA:10580]
Other members. Genes: HII31_09857 (A0A8H6RC91)
